# Cell cycle organisation > organellar DNA replication > genome stability maintenance > RecA-activity effector (RadA)

Organism: Solanum tuberosum
Source: MapMan bin assignment (PLAZA 5.0)

Genes assigned to this bin (1):
- LOC102603127 (DNA repair protein RadA homolog)

Identifier: 13.5.8.4
Parent bin: Cell cycle organisation > organellar DNA replication > genome stability maintenance
